Clusters of the STRING functional association network
Organism: Bacillus cereus ATCC 14579

Mixed, incl. Export across plasma membrane, and D-arabinono-1,4-lactone oxidase: BC_0200, BC_0201, BC_0202, BC_0203, BC_0204
Mixed, incl. Acetyltransferase (GNAT) domain, and Acetyltransferase (GNAT) domain: BC_1573, BC_1574, BC_1575, BC_3058, BC_4195, BC_4196
Mixed, incl. L-phosphoserine phosphatase activity, and Haloacid dehalogenase-like hydrolase: BC_2730, BC_2732, BC_4781, BC_4782, BC_4783
Mostly uncharacterized, incl. Glycine betaine transport, and Domain of unknown function (DUF4181): BC_0555, BC_2226, BC_2228, BC_2229, BC_2230, BC_2231, BC_2232, BC_2233, BC_2235, BC_2463, BC_2783, BC_2784, BC_2785, BC_2786, BC_2787, BC_2788, BC_2789, BC_2790, BC_2791, BC_2792, BC_3185, BC_4942, BC_4943, BC_4944, BC_5020, BC_5021, BC_5443
Mixed, incl. Glycine betaine transport, and Domain of unknown function (DUF4181): BC_2226, BC_2228, BC_2229, BC_2230, BC_2231, BC_2232, BC_2233, BC_2235, BC_2783, BC_2784, BC_2785, BC_2786, BC_2787, BC_2788, BC_2789, BC_2790, BC_2791, BC_2792, BC_4942, BC_4943, BC_4944, BC_5443
Mixed, incl. Domain of unknown function (DUF4181), and Glycine betaine transport: BC_2783, BC_2784, BC_2785, BC_2786, BC_2787, BC_2788, BC_2789, BC_2790, BC_2791, BC_2792, BC_5443
Domain of unknown function (DUF4181), and HIT domain: BC_2783, BC_2784, BC_2785, BC_2786, BC_2787
Mixed, incl. Alkanesulfonate metabolic process, and Substrate binding domain of ABC-type glycine betaine transport system: BC_2229, BC_2230, BC_2231, BC_2232, BC_2233
Mixed, incl. BCCT, betaine/carnitine/choline family transporter: BC_0555, BC_2463, BC_3185, BC_5020, BC_5021
Mixed, incl. Peptidyl-serine acetylation, and Nucleotidyltransferase domain: BC_0964, BC_1081, BC_1082, BC_1083, BC_1440, BC_1799, BC_2017, BC_2237, BC_2238, BC_2261, BC_2262, BC_2263, BC_2356, BC_2462, BC_2474, BC_2542, BC_2645, BC_2847, BC_2922, BC_2923, BC_2924, BC_2925, BC_2926, BC_3051, BC_3082, BC_3464, BC_3465, BC_3473, BC_3506, BC_3632, BC_3633, BC_4144, BC_4229, BC_4359, BC_4679, BC_4680, BC_4681, BC_4682, BC_4683, BC_4759, BC_4760, BC_4814, BC_5019
Peptidyl-serine acetylation, and Nucleotidyltransferase domain: BC_0964, BC_1799, BC_2017, BC_2356, BC_2462, BC_2474, BC_2542, BC_2645, BC_2847, BC_2922, BC_2923, BC_2924, BC_2925, BC_2926, BC_3051, BC_3082, BC_3464, BC_3465, BC_3473, BC_3506, BC_3632, BC_4144, BC_4359, BC_4679, BC_4680, BC_4681, BC_4682, BC_4683, BC_4759, BC_4760, BC_5019
Peptidyl-serine acetylation, and Bacterial PH domain: BC_0964, BC_1799, BC_2017, BC_2356, BC_2462, BC_2474, BC_2542, BC_2645, BC_2847, BC_3051, BC_3082, BC_3464, BC_3465, BC_3473, BC_3506, BC_3632, BC_4144, BC_4359, BC_4679, BC_4680, BC_4681, BC_4682, BC_4683, BC_4759, BC_4760, BC_5019
Iron-sulfur cluster assembly, and Cysteine desulfurase activity: sufB, BC_4980, BC_4981, sufD, sufC
Peptidyl-serine acetylation: BC_0964, BC_1799, BC_2017, BC_2356, BC_2462, BC_2474, BC_2542, BC_2645, BC_2847, BC_3051, BC_3082, BC_3464, BC_3465, BC_3473, BC_3506, BC_3632, BC_4144, BC_4359, BC_4759, BC_4760, BC_5019
Peptidyl-serine acetylation: BC_0964, BC_1799, BC_2017, BC_2356, BC_2462, BC_2542, BC_2645, BC_2847, BC_3051, BC_3082, BC_3473, BC_3506, BC_3632, BC_4144, BC_4359, BC_5019
Peptidyl-serine acetylation: BC_1799, BC_2017, BC_2542, BC_3051, BC_3082, BC_3473, BC_3632, BC_4144, BC_4359, BC_5019
Peptidyl-serine acetylation: BC_2542, BC_3051, BC_3082, BC_3632, BC_4359
Mixed, incl. peptide-serine-N-acetyltransferase activity, and Acetyltransferase (GNAT) domain: BC_1799, BC_2017, BC_3473, BC_4144, BC_5019
Mixed, incl. Bacterial PH domain, and Arginine biosynthetic process: BC_4679, BC_4680, BC_4681, BC_4682, BC_4683
Mixed, incl. Nucleotidyltransferase domain, and Acetyltransferase (GNAT) domain: BC_2922, BC_2923, BC_2924, BC_2925, BC_2926
Mixed, incl. Bacterial PH domain, and Periplasmic binding protein-like domain: BC_1081, BC_1082, BC_1083, BC_4229, BC_4814
Mostly uncharacterized, incl. Sulfur metabolism, and Acetyltransferase (GNAT) domain: BC_0478, BC_0479, BC_0772, BC_0824, BC_0955, BC_1013, BC_1072, BC_1329, BC_1374, BC_1492, BC_1838, BC_1839, BC_1845, BC_1868, BC_1902, BC_1946, BC_2138, BC_2139, BC_2254, BC_2279, BC_2410, BC_2411, BC_2450, BC_2469, BC_2492, BC_2536, BC_2556, BC_2566, BC_2598, BC_2630, BC_2854, BC_2866, BC_2982, BC_3076, BC_3078, BC_3079, BC_3080, BC_3173, BC_3243, BC_3326, BC_3362, BC_3512, BC_3513, BC_3529, BC_3581, BC_3582, BC_3671, BC_3744, BC_3746, BC_4031, BC_4194, BC_4736, BC_4751, BC_5039, BC_5234, BC_5447
Mostly uncharacterized, incl. tRNA methyltransferase activity, and Peptidase family U32: trmL, potA, BC_1287, BC_1288, BC_1289, BC_1290, BC_1481, BC_1563, BC_1564, BC_2102, cshC, hslU, hslV, xerC, trmFO, rbgA, lepB-6, BC_4376, BC_4377, BC_4378, mltG, BC_4704, BC_4705, BC_4706, BC_4735, BC_5326, BC_5365, BC_5454
Mostly uncharacterized, incl. Sulfur metabolism, and dUTPase: BC_0478, BC_0479, BC_0772, BC_0824, BC_0955, BC_1013, BC_1329, BC_1374, BC_1492, BC_1838, BC_1839, BC_1845, BC_1868, BC_1902, BC_1946, BC_2138, BC_2139, BC_2254, BC_2279, BC_2410, BC_2411, BC_2450, BC_2469, BC_2492, BC_2536, BC_2566, BC_2598, BC_2630, BC_2866, BC_2982, BC_3173, BC_3243, BC_3326, BC_3362, BC_3512, BC_3513, BC_3529, BC_3581, BC_3582, BC_3671, BC_3744, BC_3746, BC_4031, BC_4194, BC_4736, BC_4751, BC_5039, BC_5447
Uncharacterized: BC_0478, BC_0479, BC_0772, BC_0824, BC_0955, BC_1013, BC_1329, BC_1374, BC_1492, BC_1845, BC_1868, BC_1902, BC_1946, BC_2138, BC_2139, BC_2254, BC_2279, BC_2410, BC_2411, BC_2450, BC_2469, BC_2492, BC_2536, BC_2566, BC_2598, BC_2630, BC_2866, BC_2982, BC_3173, BC_3243, BC_3362, BC_3513, BC_3529, BC_3581, BC_3582, BC_3671, BC_3744, BC_3746, BC_4031, BC_4194, BC_4736, BC_5039, BC_5447
Mostly uncharacterized, incl. dUTPase, and ThiF family: BC_0478, BC_0772, BC_0824, BC_0955, BC_1013, BC_1329, BC_1374, BC_1492, BC_1845, BC_1868, BC_1902, BC_1946, BC_2138, BC_2139, BC_2279, BC_2410, BC_2411, BC_2450, BC_2469, BC_2536, BC_2566, BC_2598, BC_2630, BC_2866, BC_2982, BC_3173, BC_3243, BC_3513, BC_3529, BC_3581, BC_3671, BC_3744, BC_3746, BC_4031, BC_4194, BC_5039, BC_5447
Mostly uncharacterized, incl. dUTPase, and ThiF family: BC_0478, BC_0772, BC_0824, BC_0955, BC_1013, BC_1329, BC_1374, BC_1492, BC_1845, BC_1868, BC_1902, BC_1946, BC_2279, BC_2410, BC_2411, BC_2450, BC_2469, BC_2536, BC_2566, BC_2598, BC_2630, BC_2866, BC_2982, BC_3243, BC_3529, BC_3581, BC_3671, BC_3744, BC_4194, BC_5039, BC_5447
Mostly uncharacterized, incl. dUTPase, and ThiF family: BC_0478, BC_0772, BC_0824, BC_0955, BC_1329, BC_1492, BC_1868, BC_1902, BC_1946, BC_2279, BC_2469, BC_2536, BC_2566, BC_2598, BC_2630, BC_2866, BC_2982, BC_3243, BC_3529, BC_3581, BC_3671, BC_3744, BC_4194, BC_5039, BC_5447
Mostly uncharacterized, incl. Peptidase family U32, and Peptidase complex: potA, BC_1287, BC_1288, BC_1289, BC_1290, BC_1563, BC_1564, BC_2102, cshC, hslU, hslV, xerC, trmFO, rbgA, lepB-6, BC_4376, BC_4377, BC_4378, mltG, BC_5326, BC_5365, BC_5454
Mostly uncharacterized, incl. dUTPase, and ThiF family: BC_0772, BC_0824, BC_0955, BC_1329, BC_1492, BC_1868, BC_1902, BC_1946, BC_2469, BC_2536, BC_2566, BC_2598, BC_2630, BC_2866, BC_2982, BC_3581, BC_3671, BC_5447
Mixed, incl. Replication initiation and membrane attachment, and Sigma-70, region 4: BC_0955, BC_1946, BC_2469, BC_2566, BC_2866, BC_3671
Mixed, incl. Peptidase family U32, and Polyamine transport: potA, BC_1287, BC_1288, BC_1289, BC_1290, BC_4376, BC_4377, BC_4378, mltG, BC_5326, BC_5365, BC_5454
Mixed, incl. Peptidase family U32, and Iron-sulfur cluster-binding domain: BC_4376, BC_4377, BC_4378, mltG, BC_5326, BC_5365, BC_5454
Mixed, incl. ThiF family, and Cell Wall Hydrolase: BC_0772, BC_1329, BC_2536, BC_2598, BC_2630, BC_3581
Uncharacterized: BC_0479, BC_2254, BC_2492, BC_3362, BC_3582, BC_4736
Mixed, incl. YtkA-like, and Oxidoreductase activity, acting on a sulfur group of donors, quinone or similar compound as acceptor: BC_1838, BC_1839, BC_3326, BC_3512, BC_4751
Mixed, incl. NlpC/P60 family, and Endonuclease/Exonuclease/phosphatase family: BC_1072, BC_2556, BC_2854, BC_3076, BC_5234
Nitrogen utilization, and Acetyltransferase (GNAT) domain: BC_2493, BC_2494, BC_2947, BC_2948, BC_2949
Mixed, incl. Uncharacterized conserved protein (DUF2164), and Phosphatidylinositol diacylglycerol-lyase activity: BC_3232, BC_3233, BC_3234, BC_3235, BC_3236
Mixed, incl. SMI1 / KNR4 family, and Nuclease N terminal: BC_3283, BC_3284, BC_3285, BC_3286, BC_3287, BC_3288, BC_3289, BC_3290, BC_3291, BC_3292, BC_3293, BC_3294, BC_3295, BC_3296, BC_3297, BC_3298, BC_3299, BC_3300, BC_3301, BC_3302, BC_3303, BC_3304, BC_3305, BC_3306, BC_4536
